MapMan bin: Phytohormone action > signalling peptides > CRP (cysteine-rich-peptide) category > GASA/GAST-peptide activity > GASA-precursor polypeptide
Species: Acer truncatum
Database: MapMan bin assignment (PLAZA 5.0)
Identifier: 11.10.2.1.1
Parent bin: Phytohormone action > signalling peptides > CRP (cysteine-rich-peptide) category > GASA/GAST-peptide activity

Genes assigned to this bin (12):
Atru.chr8.2422 Atru.chr11.1956 Atru.chr13.294 Atru.chr5.2429 Atru.chr13.797 Atru.chr1.1254 Atru.chr5.250 Atru.chr13.295 Atru.chr13.1785 Atru.chr9.2412 Atru.chr13.794 Atru.chr8.2423
